Cellular respiration > glycolysis > cytosolic glycolysis > pyruvate kinase
Brassica rapa, MapMan bin assignment (PLAZA 5.0)

Identifier: 2.1.1.8
Parent bin: Cellular respiration > glycolysis > cytosolic glycolysis

Genes assigned to this bin (9):
BraA03t12524Z, BraA05t23071Z, BraA10t44864Z, BraA03t10658Z, BraA10t43466Z, BraA09t36488Z, BraA06t25978Z, BraA09t40437Z, BraA03t09742Z
